Organism: Populus trichocarpa
Source: MapMan bin assignment (PLAZA 5.0)

Genes assigned to this bin (2):
- LOC7474440 (cytochrome P450 90A1)
- LOC7494485 (cytochrome P450 90A1)

MapMan bin: Phytohormone action > brassinosteroid > biosynthesis > steroid 3-dehydrogenase (CPD)
Identifier: 11.3.1.2
Parent bin: Phytohormone action > brassinosteroid > biosynthesis
